# Oxidative phosphorylation - Schizosaccharomyces pombe (fission yeast)
KEGG pathway spo00190
Organism: Schizosaccharomyces pombe (fission yeast) (Eukaryotes > Fungi > Ascomycetes > Schizosaccharomycetes)
The steps and any description are KEGG's general ones. This genome's genes are matched to them by orthology.
Class: Metabolism > Energy metabolism

Reactions:
- Succinate + Quinone => Fumarate + Hydroquinone. Quinone + Succinate <=> Hydroquinone + Fumarate (R02164, EC 1.3.5.1). Catalysed by succinate dehydrogenase (ubiquinone) flavoprotein subunit: sdh1 (2541690); succinate dehydrogenase (ubiquinone) iron-sulfur subunit: sdh2 (2542842); succinate dehydrogenase (ubiquinone) cytochrome b560 subunit: sdh3 (2539100); succinate dehydrogenase (ubiquinone) membrane anchor subunit: tim18 (2541292).
- Ubiquinone + NADH + H+ => Ubiquinol + NAD+. Ubiquinone + NADH + H+ + 4 H+ <=> Ubiquinol + NAD+ + 4 H+ (R11945, EC 7.1.1.2). Catalysed by NADH dehydrogenase (ubiquinone) flavoprotein 1: SPOM_SPBC18E5.10 (2540740); NADH dehydrogenase (ubiquinone) flavoprotein 2: SPOM_SPAC11E3.12 (2542955).
- Ubiquinone + Succinate <=> Ubiquinol + Fumarate (R13223, EC 1.3.5.1). Catalysed by succinate dehydrogenase (ubiquinone) flavoprotein subunit: sdh1; succinate dehydrogenase (ubiquinone) iron-sulfur subunit: sdh2.

Other genes on the map:
- SPOM_SPAC4H3.09 (2543562): putative type II fatty acid synthase subunit [K03955]
- ndi1 (2540211): putative NADH dehydrogenase [K03885; EC 1.6.5.9]
- nde1 (2543119): putative NADH dehydrogenase [K03885; EC 1.6.5.9]
- rip1 (2540075): ubiquinol-cytochrome-c reductase complex subunit 5 [K00411; EC 7.1.1.8]
- cob (ScpofMp04): cytochrome b [K00412]
- cyt1 (2540456): putative cytochrome c1 Cyt1 [K00413]
- qcr2 (2538983): putative ubiquinol-cytochrome-c reductase complex core protein Qcr2 [K00415]
- qcr6 (2540140): putative ubiquinol-cytochrome-c reductase complex subunit 8 [K00416]
- qcr7 (2539439): putative ubiquinol-cytochrome-c reductase complex subunit 6 [K00417]
- qcr8 (2542357): ubiquinol-cytochrome-c reductase complex subunit 7 [K00418]
- qcr9 (2539153): putative ubiquinol-cytochrome-c reductase complex subunit 9 [K00419]
- qcr10 (2541331): putative ubiquinol-cytochrome-c reductase complex subunit Qcr10 [K00420]
- cox10 (2540944): putative protoheme IX farnesyltransferase [K02257; EC 2.5.1.141]
- cox1 (ScpofMp01): cytochrome c oxidase 1 [K02256; EC 7.1.1.9]
- cox2 (ScpofMp10): cytochrome c oxidase 2 [K02261]
- cox5 (2538862): putative cytochrome c oxidase subunit V [K02263]
- cox6 (2542493): putative cytochrome c oxidase subunit VI [K02264]
- cox4 (2543025): putative cytochrome c oxidase subunit IV [K02265]
- cox13 (2538807): putative cytochrome c oxidase subunit VIa [K02266]
- cox12 (2538835): putative cytochrome c oxidase subunit VIb [K02267]
- cox9 (2539086): putative cytochrome c oxidase subunit VIIa [K02269]
- cox7 (14217582): putative cytochrome c oxidase subunit VII Cox7 [K02269]
- cox8 (2542644): putative cytochrome c oxidase subunit VIII [K02272]
- cox1101 (2542827): rsm22-cox11 tandem protein cox1101 [K02258]
- cox1102 (5802969): rsm22-cox11 tandem protein cox1102 [K02258]
- etp1 (2541839): cytochrome oxidase cofactor Cox15/type I ferredoxin Etp1 protein etp1 [K02259; EC 1.17.99.9]
- cox17 (2540423): putative cytochrome C oxidase copper chaperone Cox17 [K02260]
- cyc1 (2539146): putative cytochrome c [K08738]
- atp1 (2541526): F1-ATPase alpha subunit [K02132]
- atp2 (2541927): F1-ATPase beta subunit Atp2 [K02133; EC 7.1.2.2]
- atp3 (2539839): putative F1-ATPase gamma subunit atp3 [K02136]
- atp16 (2540185): putative F1-ATPase delta subunit atp16 [K02134]
- atp15 (2540229): putative F0-ATPase epsilon subunit atp15 [K02135]
- atp5 (2539241): putative F0-ATPase delta subunit atp5 [K02137]
- ScpofMp06: ATPase6 [K02126]
- atp4 (2539732): putative F0-ATPase subunit atp4 [K02127]
- ScpofMp09: ATPase 9 [K02128]
- atp7 (2540446): putative F0-ATPase subunit D [K02138]
- tim11 (2540063): putative F0-ATPase subunit E [K01549]
- atp17 (2539609): putative F0-ATPase subunit F [K02139]
- atp14 (2540599): putative F1-ATPase subunit H [K02141]
- atp18 (2541918): putative F0-ATPase subunit J [K02142]
- atp19 (9407226): putative F0-ATPase subunit K [K02143]
- ScpofMp08: ATPase 8 [K02125]
- vma1 (2541660): V-type ATPase V1 domain-containing subunit A [K02145; EC 7.1.2.2]
- vma2 (2543408): V-type ATPase V1 subunit B [K02147]
- vma5 (2543469): putative V-type ATPase V1 subunit C [K02148]
- vma8 (2539581): putative V-type ATPase V1 subunit D [K02149]
- vma4 (2543000): putative V-type ATPase V1 subunit E [K02150]
- vma7 (2540982): putative V-type ATPase V1 subunit F [K02151]
- vma10 (2540172): putative V-type ATPase V1 domain subunit G [K02152]
- vma13 (2541906): putative V-type ATPase V1 subunit H [K02144]
- vph1 (2542310): putative V-type ATPase V0 subunit a [K02154]
- vma3 (2542471): V-type ATPase V0 subunit c (proteolipid subunit) [K02155]
- vma11 (2541780): putative V-type ATPase V0 proteolipid subunit vma11 [K02155]
- vma16 (2541999): putative V-type ATPase V0 subunit c'' [K03661]
- vma6 (2542384): putative V-type ATPase V0 subunit d [K02146]
- vma9 (3361294): putative V-type ATPase V0 subunit e [K02153]
- pma1 (2542664): P3-type proton ATPase Pma1 [K01535; EC 7.1.2.1]
- pma2 (2539012): P3-type proton ATPase Pma2 [K01535; EC 7.1.2.1]
- ceo2 (2542957): putative inorganic diphosphatase [K01507; EC 3.6.1.1]
- ipp1 (2542011): putative inorganic pyrophosphatase [K01507; EC 3.6.1.1]

Compounds on the reference map, across all species:
H2O; ATP; NAD+; NADH; Oxygen; ADP; Orthophosphate; Diphosphate; Succinate; H+; Fumarate; Triphosphate

Modules complete in this genome:
- Succinate dehydrogenase (ubiquinone) (M00148)
- Cytochrome bc1 complex respiratory unit (M00151)

References:
- Sazanov LA and Hinchliffe P. Structure of the hydrophilic domain of respiratory complex I from Thermus thermophilus. Science 311:1430-6 (2006) doi:10.1126/science.1123809
- Hinchliffe P et al. Identification of a novel subunit of respiratory complex I from Thermus thermophilus. Biochemistry 45:4413-20 (2006) doi:10.1021/bi0600998
